Beta-alanine biosynthesis in Salmo trutta

Class: Amino-acid biosynthesis. Proteins placed by automatic annotation (unreviewed entries).

Member: dihydropyrimidine dehydrogenase (NADP(+)) (EC 1.3.1.2). Genes: DPYD (A0A673WZM4)
  5,6-dihydrouracil + NADP(+) = uracil + NADPH + H(+) [RHEA:18093]
  5,6-dihydrothymine + NADP(+) = thymine + NADPH + H(+) [RHEA:58284]
Member: dihydropyrimidine dehydrogenase (NADP(+)) (EC 1.3.1.2). Genes: DPYD (A0A673WZ56)
  5,6-dihydrothymine + NADP(+) = thymine + NADPH + H(+) [RHEA:58284]
  5,6-dihydrouracil + NADP(+) = uracil + NADPH + H(+) [RHEA:18093]
